Organism: Thermosipho atlanticus DSM 15807. Proteins placed by automatic annotation (unreviewed entries).

Sub-pathway: D-alanine from L-alanine
Step 1 of 1: alanine racemase (EC 5.1.1.1). Genes: SAMN02745199_0553 (A0A1M5RRE0)
  L-alanine = D-alanine [RHEA:20249]

Pathway: D-alanine biosynthesis (amino-acid biosynthesis) in Thermosipho atlanticus DSM 15807.
